Aromatic Compound degradation in Tepidiphilus margaritifer DSM 15129
Subsystem of EMBL GEMs Tepidiphilus margaritifer DSM 15129, a genome-scale metabolic model of Tepidiphilus margaritifer DSM 15129. It holds 8 reactions and 1 gene.
The model file names no subsystems; reactions are grouped by the subsystem or pathway that their identifiers have in BiGG, VMH, KEGG or MetaCyc, so a group may be only a fragment of its pathway.

- Flavin adenine dinucleotide reduced + E-Phenylitaconyl-CoA => Flavin adenine dinucleotide oxidized + Benzylsuccinyl-CoA in the cytosol. Benzylsuccinyl-CoA dehydrogenase, no gene assigned.
- Succinyl-CoA + Benzylsuccinate <=> Succinate + Benzylsuccinyl-CoA in the cytosol. Benzylsuccinate CoA-transferase (EC 2.8.3.15), no gene assigned.
- 4 H+ + Succinyl-CoA + Benzoate <=> Succinate + Benzoyl-CoA in the cytosol. Succinyl:benzoate CoA transferase, encoded by WP_028874359.1.
- Coenzyme A + 4 H+ + O-Succinylbenzoyl-CoA <=> Succinyl-CoA + Benzoyl-CoA in the cytosol. Benzoylsuccinyl-CoA thiolase, no gene assigned.
- 4-Hydroxybenzoate + Succinyl-CoA <=> Succinate + 4 hydroxybenoyl CoA in the cytosol. Succinyl:4-hydroxybenzoate CoA transferase, encoded by WP_028874359.1.
- Fumarate + Toluene <=> Benzylsuccinate in the cytosol. Benzylsuccinate synthase (EC 4.1.99.11), no gene assigned.
- H2O + E-Phenylitaconyl-CoA <=> (Hydroxymethylphenyl)succinyl-CoA in the cytosol. Phenylitaconyl-CoA hydratase (EC 4.2.1.-), no gene assigned.
- Nicotinamide adenine dinucleotide + (Hydroxymethylphenyl)succinyl-CoA <=> H+ + Nicotinamide adenine dinucleotide - reduced + O-Succinylbenzoyl-CoA in the cytosol. 2-[hydroxy(phenyl)methyl]-succinyl-CoA dehydrogenase, no gene assigned.